L-arginine biosynthesis in Brevibacterium yomogidense

Class: Amino-acid biosynthesis. Proteins placed by automatic annotation (unreviewed entries).

Sub-pathway: N(2)-acetyl-L-ornithine from L-glutamate
Step 1 of 4: amino-acid N-acetyltransferase (EC 2.3.1.1); glutamate N-acetyltransferase (EC 2.3.1.35). Genes: argJ (FM105_11795, A0A1X6XKW4)
  L-glutamate + acetyl-CoA = N-acetyl-L-glutamate + CoA + H(+) [RHEA:24292]
  N(2)-acetyl-L-ornithine + L-glutamate = N-acetyl-L-glutamate + L-ornithine [RHEA:15349]
Step 2 of 4: acetylglutamate kinase (EC 2.7.2.8). Genes: argB (FM105_11800, A0A1X6XKV5)
  N-acetyl-L-glutamate + ATP = N-acetyl-L-glutamyl 5-phosphate + ADP [RHEA:14629]
Step 3 of 4: N-acetyl-gamma-glutamyl-phosphate reductase (EC 1.2.1.38). Genes: argC (FM105_11790, A0A1X6XKA4)
  N-acetyl-L-glutamate 5-semialdehyde + phosphate + NADP(+) = N-acetyl-L-glutamyl 5-phosphate + NADPH + H(+) [RHEA:21588]
Step 4 of 4: acetylornithine transaminase (EC 2.6.1.11). Genes: argD (FM105_11805, A0A1X6XKE5)
  N(2)-acetyl-L-ornithine + 2-oxoglutarate = N-acetyl-L-glutamate 5-semialdehyde + L-glutamate [RHEA:18049]

Sub-pathway: carbamoyl phosphate from bicarbonate
Step 1 of 1: carbamoyl-phosphate synthase (glutamine-hydrolyzing) (EC 6.3.5.5). Genes: carA (FM105_08605, A0A1X6XGI6)
  hydrogencarbonate + L-glutamine + 2 ATP + H2O = carbamoyl phosphate + L-glutamate + 2 ADP + phosphate + 2 H(+) [RHEA:18633]
  L-glutamine + H2O = L-glutamate + NH4(+) [RHEA:15889]
Step 1 of 1: carbamoyl-phosphate synthase (glutamine-hydrolyzing) (EC 6.3.5.5); carbamoyl-phosphate synthase (ammonia) (EC 6.3.4.16). Genes: carB (FM105_08610, A0A1X6XG50)
  hydrogencarbonate + L-glutamine + 2 ATP + H2O = carbamoyl phosphate + L-glutamate + 2 ADP + phosphate + 2 H(+) [RHEA:18633]
  hydrogencarbonate + NH4(+) + 2 ATP = carbamoyl phosphate + 2 ADP + phosphate + 2 H(+) [RHEA:18029]

Sub-pathway: L-arginine from L-ornithine and carbamoyl phosphate
Step 2 of 3: argininosuccinate synthase (EC 6.3.4.5). Genes: argG (FM105_11820, A0A1X6XKR9)
  L-citrulline + L-aspartate + ATP = 2-(N(omega)-L-arginino)succinate + AMP + diphosphate + H(+) [RHEA:10932]
Step 3 of 3: argininosuccinate lyase (EC 4.3.2.1). Genes: argH (FM105_11825, A0A1X6XKX4)
  2-(N(omega)-L-arginino)succinate = fumarate + L-arginine [RHEA:24020]

Not placed at a step:
Other members. Genes: argR (FM105_11815, A0A1X6XKB5)
